Terpenoid biosynthesis in Madurella mycetomatis

Class: Secondary metabolite biosynthesis. Proteins placed by automatic annotation (unreviewed entries).

Member: 4-hydroxybenzoate polyprenyltransferase (EC 2.5.1.39). Genes: MMYC01_202139 (A0A175WAP5)
  an all-trans-polyprenyl diphosphate + 4-hydroxybenzoate = a 4-hydroxy-3-(all-trans-polyprenyl)benzoate + diphosphate [RHEA:44504]
